Path2Models BMID000000140511: Pentose phosphate pathway
Organism: Taeniopygia guttata
21 reactions and 19 genes.
The model assigns no subsystems; reactions are grouped by the KEGG pathway of their KEGG reaction, so a group may be only a fragment of its pathway. Arrows are two-way because the pipeline did not curate directions.

- D-fructofuranose 1,6-bisphosphate(4-) <-> D-glyceraldehyde 3-phosphate + glycerone phosphate in the intracellular. D-fructose-1,6-bisphosphate D-glyceraldehyde-3-phosphate-lyase (glycerone-phosphate-forming) (EC 4.1.2.13), encoded by LOC100227328. KEGG R01068, R01070.
- D-glyceraldehyde 3-phosphate + acetaldehyde <-> 2-deoxy-D-ribofuranose 5-phosphate(2-) in the intracellular. 2-deoxy-D-ribose-5-phosphate acetaldehyde-lyase (D-glyceraldehyde-3-phosphate-forming) (EC 4.1.2.4), encoded by DERA. KEGG R01066.
- H(+) + 2-deoxy-D-ribofuranose 5-phosphate(2-) + ADP <-> ATP + Deoxyribose in the intracellular. R02750 (EC 2.7.1.15), encoded by RBKS. KEGG R02750.
- 2-deoxy-alpha-D-ribose 1-phosphate(2-) <-> 2-deoxy-D-ribofuranose 5-phosphate(2-) in the intracellular. 2-deoxy-D-ribose 1-phosphate 1,5-phosphomutase (EC 5.4.2.7), encoded by PGM2. KEGG R02749.
- sedoheptulose 7-phosphate(2-) + D-glyceraldehyde 3-phosphate <-> D-xylulose 5-phosphate(2-) + D-ribose 5-phosphate in the intracellular. Sedoheptulose-7-phosphate:D-glyceraldehyde-3-phosphate glycolaldehyde transferase (EC 2.2.1.1), encoded by TKT. KEGG R01641.
- H(+) + AMP + 5-phosphoribosyl diphosphate <-> ATP + D-ribose 5-phosphate in the intracellular. ATP:D-ribose-5-phosphate diphosphotransferase (EC 2.7.6.1), encoded by PRPS1 or PRPS2. KEGG R01049.
- alpha-D-ribose 1-phosphate(2-) <-> D-ribose 5-phosphate in the intracellular. D-Ribose 1,5-phosphomutase (EC 5.4.2.2, 5.4.2.7), encoded by PGM2 or PGM1. KEGG R01057.
- H(+) + ADP + D-ribose 5-phosphate <-> ATP + beta-D-ribose in the intracellular. ATP:D-ribose 5-phosphotransferase (EC 2.7.1.15), encoded by RBKS. KEGG R01051.
- D-ribulose 5-phosphate(2-) <-> D-ribose 5-phosphate in the intracellular. D-ribose-5-phosphate aldose-ketose-isomerase (EC 5.3.1.20, 5.3.1.6), encoded by RPIA. KEGG R01056.
- D-xylulose 5-phosphate(2-) <-> D-ribulose 5-phosphate(2-) in the intracellular. D-Ribulose-5-phosphate 3-epimerase (EC 5.1.3.1), encoded by RPE. KEGG R01529.
- CO(2) + D-ribulose 5-phosphate(2-) + NADPH <-> 6-phosphonatooxy-D-gluconate + NADP(+) in the intracellular. 6-phospho-D-gluconate:NADP+ 2-oxidoreductase (decarboxylating) (EC 1.1.1.-, 1.1.1.44), encoded by PGD. KEGG R01528.
- H2O + 6-O-phosphono-D-glucono-1,5-lactone <-> H(+) + 6-phosphonatooxy-D-gluconate in the intracellular. 6-Phospho-D-glucono-1,5-lactone lactonohydrolase (EC 3.1.1.31), encoded by PGLS or H6PD. KEGG R02035.
- H(+) + 6-O-phosphono-D-glucono-1,5-lactone + NADPH <-> NADP(+) + beta-D-glucose 6-phosphate(2-) in the intracellular. D-glucose-6-phosphate:NADP+ 1-oxidoreductase (EC 1.1.1.49), encoded by H6PD. KEGG R00835, R02736.
- alpha-D-glucose 6-phosphate(2-) <-> beta-D-glucose 6-phosphate(2-) in the intracellular. alpha-D-Glucose 6-phosphate ketol-isomerase (EC 5.1.3.15, 5.3.1.9), encoded by GPI. KEGG R02739.
- D-xylulose 5-phosphate(2-) + D-erythrose 4-phosphate(2-) <-> D-glyceraldehyde 3-phosphate + beta-D-fructofuranose 6-phosphate(2-) in the intracellular. D-Fructose 6-phosphate:D-glyceraldehyde-3-phosphate glycolaldehyde transferase (EC 2.2.1.1), encoded by TKT. KEGG R01067, R01830.
- D-erythrose 4-phosphate(2-) + beta-D-fructofuranose 6-phosphate(2-) <-> sedoheptulose 7-phosphate(2-) + D-glyceraldehyde 3-phosphate in the intracellular. sedoheptulose-7-phosphate:D-glyceraldehyde-3-phosphate glyceronetransferase (EC 2.2.1.2), encoded by TALDO1. KEGG R01827, R08575.
- H(+) + D-fructofuranose 1,6-bisphosphate(4-) + ADP <-> ATP + beta-D-fructofuranose 6-phosphate(2-) in the intracellular. ATP:D-fructose-6-phosphate 1-phosphotransferase (EC 2.7.1.11), encoded by PFKP or FBP2 or FBP1. KEGG R00756, R04779.
- H2O + D-fructofuranose 1,6-bisphosphate(4-) <-> beta-D-fructofuranose 6-phosphate(2-) + phosphate in the intracellular. D-Fructose-1,6-bisphosphate 1-phosphohydrolase (EC 3.1.3.11), encoded by FBP2 or FBP1 or PFKP. KEGG R00762, R04780.
- beta-D-fructofuranose 6-phosphate(2-) <-> alpha-D-glucose 6-phosphate(2-) in the intracellular. alpha-D-Glucose 6-phosphate ketol-isomerase (EC 5.3.1.9), encoded by GPI. KEGG R02740.
- H(+) + AMP + D-fructofuranose 1,6-bisphosphate(4-) <-> ADP + beta-D-fructofuranose 6-phosphate(2-) in the intracellular. ADP:D-fructose-6-phosphate 1-phosphotransferase (EC 2.7.1.146), encoded by FBP2 or FBP1 or PFKP. KEGG R05805, R09084.
- H2O + D-glucono-1,5-lactone <-> H(+) + D-gluconate in the intracellular. D-Glucono-1,5-lactone lactonohydrolase (EC 3.1.1.17), encoded by RGN. KEGG R01519.